UDP-alpha-D-glucuronate biosynthesis in Fonsecaea monophora

Class: Nucleotide-sugar biosynthesis. Proteins placed by automatic annotation (unreviewed entries).

Sub-pathway: UDP-alpha-D-glucuronate from UDP-alpha-D-glucose
Step 1 of 1: UDP-glucose 6-dehydrogenase (EC 1.1.1.22). Genes: AYO21_00686 (A0A177FM72)
  UDP-alpha-D-glucose + 2 NAD(+) + H2O = UDP-alpha-D-glucuronate + 2 NADH + 3 H(+) [RHEA:23596]
